Heme O biosynthesis in Leptospira broomii serovar Hurstbridge str. 5399

Class: Porphyrin-containing compound metabolism. Proteins placed by automatic annotation (unreviewed entries).

Sub-pathway: heme O from protoheme
Step 1 of 1: heme o synthase (EC 2.5.1.141). Genes: cyoE (LEP1GSC050_3571, T0F8L1)
  heme b + (2E,6E)-farnesyl diphosphate + H2O = Fe(II)-heme o + diphosphate [RHEA:28070]
